nucleoside and nucleotide degradation (archaea) in Desmarestia herbacea
Subsystem of 16bestgem Desmarestia herbacea MALE, a genome-scale metabolic model of Desmarestia herbacea. It holds 3 reactions and 14 genes.

reaction | equation | compartment | EC | gene rule | PMID
CYTIKIN-RXN: uridine kinase | cytidine + ATP → CMP + ADP + H+ | cytosol | - | (D_herbacea_M_contig327_8770_1) or (D_herbacea_M_contig85_15358_1) or (D_herbacea_M_contig59_13108_1) or (D_herbacea_M_contig51_12077_1) or (D_herbacea_M_contig153_3073_1) or (D_herbacea_M_contig298_7952_1 and D_herbacea_M_contig343_9076_1) or (D_herbacea_M_contig44_10919_1) or (D_herbacea_M_contig298_7952_1) or (D_herbacea_M_contig567_12831_1) | -
RIBULOSE-BISPHOSPHATE-CARBOXYLASE-RXN: D-Ribulose 1,5-bisphosphate carboxy-lyase (dimerizing) | D-ribulose-1,5-bisphosphate + CO2 + H2O → 2 3-phospho-D-glycerate + 2 H+ | cytosol | - | (D_herbacea_M_contig80_15049_1) or (D_herbacea_M_contig182_4331_1) or (D_herbacea_M_contig1088_787_1) or (D_herbacea_M_contig120_1512_1) | -
URPHOS-RXN: Uridine:orthophosphate ribosyltransferase | phosphate + uridine ⇌ α-D-ribose-1-phosphate + uracil | cytosol | - | D_herbacea_M_contig53_12356_1 | -